Pathway: Phenazine biosynthesis - Oceanobacillus jeddahense
KEGG pathway ojd00405
Organism: Oceanobacillus jeddahense (Prokaryotes > Bacteria > Bacilli > Oceanobacillus)
Genes are placed on KEGG's reference pathway by orthology. The organism may not use every step.
Only part of this genome's gene assignments is listed here.
Class: Metabolism > Biosynthesis of other secondary metabolites

Reactions
* Chorismate => Anthranilate. Chorismate + L-Glutamine <=> Anthranilate + Pyruvate + L-Glutamate (R00986, EC 4.1.3.27). Catalysed by anthranilate synthase component I: trpE (NP439_05095); anthranilate synthase component II: NP439_05090, NP439_06315.
